Pentose and glucuronate interconversions in Lachancea fermentati
Subsystem of Lachancea_fermentati (Yeast-Species-GEMs, models), a genome-scale metabolic model of Lachancea fermentati. It holds 14 reactions and 14 genes.

1. alcohol dehydrogenase (glycerol, NADP) (r_0164), EC 1.1.1.-, 1.1.1.21
   D-glyceraldehyde + H+ + NADPH -> glycerol + NADP(+)  (cytoplasm)
   Genes: A0A1G4MER4_LACFM or A0A1G4MEW5_LACFM or A0A1G4M8D4_LACFM

2. aldehyde dehydrogenase (2-methylbutanol, NADP) (r_0168), EC 1.1.1.-, 1.1.1.2
   2-methylbutanal + H+ + NADPH -> 2-methylbutanol + NADP(+)  (cytoplasm)
   Genes: A0A1G4MB31_LACFM or A0A1G4MCX3_LACFM or A0A1G4MEW5_LACFM or A0A1G4M7E2_LACFM

3. aldehyde dehydrogenase (2-phenylethanol, NADP) (r_0171), EC 1.1.1.2
   H+ + NADPH + phenylacetaldehyde -> 2-phenylethanol + NADP(+)  (cytoplasm)
   Genes: A0A1G4MB31_LACFM or A0A1G4MCX3_LACFM or A0A1G4M7E2_LACFM

4. aldehyde dehydrogenase (isoamyl alcohol, NADP) (r_0181), EC 1.1.1.2
   3-methylbutanal + H+ + NADPH -> isoamylol + NADP(+)  (cytoplasm)
   Genes: A0A1G4MB31_LACFM or A0A1G4MCX3_LACFM or A0A1G4M7E2_LACFM

5. aldehyde dehydrogenase (isobutyl alcohol, NADP) (r_0184), EC 1.1.1.2
   H+ + isobutyraldehyde + NADPH -> isobutanol + NADP(+)  (cytoplasm)
   Genes: A0A1G4MB31_LACFM or A0A1G4MCX3_LACFM or A0A1G4M7E2_LACFM

6. arabinose reductase (r_0205), EC 1.1.1.-, 1.1.1.21
   H+ + L-arabinose + NADPH -> L-arabinitol + NADP(+)  (cytoplasm)
   Genes: A0A1G4MER4_LACFM or A0A1G4M8D4_LACFM

7. D-sorbitol dehydrogenase (D-fructose producing) (r_0323), EC 1.1.1.14
   D-glucitol + NAD -> D-fructose + H+ + NADH  (cytoplasm)
   Genes: A0A1G4M799_LACFM

8. L-lactaldehyde:NADP+ 1-oxidoreductase (r_0688), EC 1.1.1.-, 1.1.1.21, 1.1.1.265, 1.1.1.283
   H+ + methylglyoxal + NADPH -> (S)-lactaldehyde + NADP(+)  (cytoplasm)
   Genes: A0A1G4MER4_LACFM or A0A1G4M8Z4_LACFM or A0A1G4MAI8_LACFM or A0A1G4M8D4_LACFM or A0A1G4MIF6_LACFM or A0A1G4MI98_LACFM

9. L-sorbitol dehydrogenase (L-sorbose-producing) (r_0691), EC 1.1.1.14
   L-glucitol + NAD -> H+ + L-sorbose + NADH  (cytoplasm)
   Genes: A0A1G4M799_LACFM

10. ribulose 5-phosphate 3-epimerase (r_0984), EC 5.1.3.1
   D-ribulose 5-phosphate <-> D-xylulose 5-phosphate  (cytoplasm)
   Genes: A0A1G4MHJ5_LACFM

11. UTP-glucose-1-phosphate uridylyltransferase (r_1084), EC 2.7.7.9
   D-glucose 1-phosphate + H+ + UTP <-> diphosphate + UDP-D-glucose  (cytoplasm)
   Genes: A0A1G4MKQ6_LACFM

12. xylose reductase (r_1093), EC 1.1.1.-, 1.1.1.21
   D-xylose + H+ + NADPH -> NADP(+) + xylitol  (cytoplasm)
   Genes: A0A1G4MER4_LACFM or A0A1G4M8D4_LACFM

13. xylitol dehydrogenase (D-xyulose-forming) (r_1092), EC 1.1.1.9
   NAD + xylitol -> D-xylulose + H+ + NADH  (cytoplasm)
   Genes: A0A1G4M799_LACFM

14. xylulokinase (r_1094), EC 2.7.1.17
   ATP + D-xylulose -> ADP + D-xylulose 5-phosphate + H+  (cytoplasm)
   Genes: A0A1G4M7E7_LACFM

Genes: A0A1G4MER4_LACFM, A0A1G4MEW5_LACFM, A0A1G4M8D4_LACFM, A0A1G4MB31_LACFM, A0A1G4MCX3_LACFM, A0A1G4M7E2_LACFM, A0A1G4M799_LACFM, A0A1G4M8Z4_LACFM, A0A1G4MAI8_LACFM, A0A1G4MIF6_LACFM, A0A1G4MI98_LACFM, A0A1G4MHJ5_LACFM, A0A1G4MKQ6_LACFM, A0A1G4M7E7_LACFM